Organism: Paenibacillus baekrokdamisoli. Proteins placed by automatic annotation (unreviewed entries).

Sub-pathway: (4-hydroxyphenyl)pyruvate from prephenate (NAD(+) route)
Step 1 of 1: prephenate dehydrogenase (EC 1.3.1.12). Genes: tyrA (Back11_23230, A0A3G9JAV6)
  prephenate + NAD(+) = 3-(4-hydroxyphenyl)pyruvate + CO2 + NADH [RHEA:13869]

Pathway: L-tyrosine biosynthesis (amino-acid biosynthesis) in Paenibacillus baekrokdamisoli.
